# Photosynthesis > photophosphorylation > photosystem I > PS-I complex

Organism: Cucumis sativus L.
Source: MapMan bin assignment (PLAZA 5.0)

Photosynthesis > photophosphorylation > photosystem I > PS-I complex > component PsaK (1):
CsaV3_6G052210

Photosynthesis > photophosphorylation > photosystem I > PS-I complex > component PsaL (1):
- CsaV3_2G009680

Photosynthesis > photophosphorylation > photosystem I > PS-I complex > component PsaN (1):
CsaV3_6G041600

Photosynthesis > photophosphorylation > photosystem I > PS-I complex > component PsaO (1):
- CsaV3_1G015100

Photosynthesis > photophosphorylation > photosystem I > PS-I complex > component PsaC (1):
CsaV3_UNG210150

Photosynthesis > photophosphorylation > photosystem I > PS-I complex > component PsaD (1):
- CsaV3_3G013420

Photosynthesis > photophosphorylation > photosystem I > PS-I complex > component PsaE (1):
CsaV3_2G010090

Photosynthesis > photophosphorylation > photosystem I > PS-I complex > component PsaF (1):
CsaV3_1G046680

Photosynthesis > photophosphorylation > photosystem I > PS-I complex > component PsaG (1):
CsaV3_3G004330

Photosynthesis > photophosphorylation > photosystem I > PS-I complex > component PsaH (1):
CsaV3_3G025000

Identifier: 1.1.4.2
Parent bin: Photosynthesis > photophosphorylation > photosystem I
Child terms with annotated genes: Photosynthesis > photophosphorylation > photosystem I > PS-I complex > component PsaK (1); Photosynthesis > photophosphorylation > photosystem I > PS-I complex > component PsaL (1); Photosynthesis > photophosphorylation > photosystem I > PS-I complex > component PsaN (1); Photosynthesis > photophosphorylation > photosystem I > PS-I complex > component PsaO (1); Photosynthesis > photophosphorylation > photosystem I > PS-I complex > component PsaC (1); Photosynthesis > photophosphorylation > photosystem I > PS-I complex > component PsaD (1); Photosynthesis > photophosphorylation > photosystem I > PS-I complex > component PsaE (1); Photosynthesis > photophosphorylation > photosystem I > PS-I complex > component PsaF (1); Photosynthesis > photophosphorylation > photosystem I > PS-I complex > component PsaG (1); Photosynthesis > photophosphorylation > photosystem I > PS-I complex > component PsaH (1)
